L-tryptophan degradation via kynurenine pathway in Bradyrhizobium sacchari

Class: Amino-acid degradation. Proteins placed by automatic annotation (unreviewed entries).

Sub-pathway: L-kynurenine from L-tryptophan
Step 1 of 2: tryptophan 2,3-dioxygenase (EC 1.13.11.11). Genes: kynA (FBZ95_101575, A0A560KLY1)
  L-tryptophan + O2 = N-formyl-L-kynurenine [RHEA:24536]
